Glycine, serine and threonine metabolism - Flavobacterium soyae
KEGG pathway fsf00260
Organism: Flavobacterium soyae (Prokaryotes > Bacteria > Bacteroidota > Flavobacterium)
The steps and any description are KEGG's general ones. This genome's genes are matched to them by orthology.
Only part of this genome's gene assignments is listed here.
Class: Metabolism > Amino acid metabolism

Glycine cleavage system (module M00621, complete in this genome)
Step 1: Glycine + Lipoylprotein <=> [Protein]-S8-aminomethyldihydrolipoyllysine + CO2 (R03425, EC 1.4.4.2). Catalysed by glycine cleavage system P protein (glycine dehydrogenase): gcvP (AABD74_02260).
Step 2: [Protein]-S8-aminomethyldihydrolipoyllysine + Tetrahydrofolate <=> Dihydrolipoylprotein + 5,10-Methylenetetrahydrofolate + Ammonia (R04125, EC 2.1.2.10). Catalysed by glycine cleavage system T protein (aminomethyltransferase): gcvT (AABD74_13010).
Step 3: Dihydrolipoylprotein => Lipoylprotein. Dihydrolipoylprotein + NAD+ <=> Lipoylprotein + NADH + H+ (R03815, EC 1.8.1.4). Catalysed by dihydrolipoyl dehydrogenase: lpdA (AABD74_11035), lpdA (AABD74_20295).
Step 4: From the substrate of step 2: Glycine + Tetrahydrofolate => Ammonia + 5,10-Methylenetetrahydrofolate. Glycine + Tetrahydrofolate + NAD+ <=> 5,10-Methylenetetrahydrofolate + Ammonia + CO2 + NADH + H+ (R01221, EC 1.4.1.27). Catalysed by glycine cleavage system P protein (glycine dehydrogenase): gcvP; dihydrolipoyl dehydrogenase: lpdA; glycine cleavage system T protein (aminomethyltransferase): gcvT; glycine cleavage system H protein: gcvH (AABD74_08080).

Serine biosynthesis, glycerate-3P => serine (module M00020, partly present)
Step 1: 3-Phospho-D-glycerate <=> 3-Phosphonooxypyruvate. Reaction R01513.
Step 2: 3-Phosphonooxypyruvate <=> O-Phospho-L-serine. O-Phospho-L-serine + 2-Oxoglutarate <=> 3-Phosphonooxypyruvate + L-Glutamate (R04173, EC 2.6.1.52). Catalysed by phosphoserine aminotransferase: serC (AABD74_12550).
Step 3: O-Phospho-L-serine => L-Serine. O-Phospho-L-serine + H2O <=> L-Serine + Orthophosphate (R00582, EC 3.1.3.3). Catalysed by phosphoserine phosphatase: serB (AABD74_08380).

Further reactions
O-Phospho-L-homoserine => L-Threonine. O-Phospho-L-homoserine + H2O <=> L-Threonine + Orthophosphate (R01466, EC 4.2.3.1). Catalysed by threonine synthase: thrC (AABD74_13075).
Glycine <=> L-Serine. 5,10-Methylenetetrahydrofolate + Glycine + H2O <=> Tetrahydrofolate + L-Serine (R00945, EC 2.1.2.1). Catalysed by glycine hydroxymethyltransferase: glyA (AABD74_13965).
L-Serine => Pyruvate. L-Serine <=> Pyruvate + Ammonia (R00220, EC 4.3.1.19). Catalysed by threonine dehydratase: ilvA (AABD74_09785).
L-Serine + L-Homocysteine => L-Cystathionine. L-Serine + L-Homocysteine <=> L-Cystathionine + H2O (R01290, EC 4.2.1.22). Catalysed by cystathionine beta-synthase: AABD74_12985.
L-Threonine => 2-Oxobutanoate. L-Threonine <=> 2-Oxobutanoate + Ammonia (R00996, EC 4.3.1.19). Catalysed by threonine dehydratase: ilvA.
L-Serine => L-Cysteine. L-Serine + Hydrogen sulfide <=> L-Cysteine + H2O (R00891, EC 4.2.1.22). Catalysed by cystathionine beta-synthase: AABD74_12985.
L-Serine => L-Tryptophan. L-Serine + Indoleglycerol phosphate <=> L-Tryptophan + D-Glyceraldehyde 3-phosphate + H2O (R02722, EC 4.2.1.20). Catalysed by tryptophan synthase alpha chain: trpA (AABD74_21350); tryptophan synthase beta chain: trpB (AABD74_21335).
2-Phospho-D-glycerate <=> 3-Phospho-D-glycerate (R01518, EC 5.4.2.12). Catalysed by 2,3-bisphosphoglycerate-independent phosphoglycerate mutase: gpmI (AABD74_08620).

Modules complete in this genome
Glycine cleavage system (M00621)
